Organism: Falsibacillus albus. Proteins placed by automatic annotation (unreviewed entries).

Sub-pathway: dimethylallyl diphosphate from (2E)-4-hydroxy-3-methylbutenyl diphosphate
Step 1 of 1: 4-hydroxy-3-methylbut-2-enyl diphosphate reductase (EC 1.17.7.4). Genes: ispH (D9X91_02085, A0A3L7K7C0)
  isopentenyl diphosphate + 2 oxidized [2Fe-2S]-[ferredoxin] + H2O = (2E)-4-hydroxy-3-methylbut-2-enyl diphosphate + 2 reduced [2Fe-2S]-[ferredoxin] + 2 H(+) [RHEA:24488]
  dimethylallyl diphosphate + 2 oxidized [2Fe-2S]-[ferredoxin] + H2O = (2E)-4-hydroxy-3-methylbut-2-enyl diphosphate + 2 reduced [2Fe-2S]-[ferredoxin] + 2 H(+) [RHEA:24825]

Pathway: dimethylallyl diphosphate biosynthesis (isoprenoid biosynthesis) in Falsibacillus albus.
